Dimethylallyl diphosphate biosynthesis in Caldicoprobacter faecalis

Class: Isoprenoid biosynthesis. Proteins placed by automatic annotation (unreviewed entries).

Sub-pathway: dimethylallyl diphosphate from (2E)-4-hydroxy-3-methylbutenyl diphosphate
Step 1 of 1: 4-hydroxy-3-methylbut-2-enyl diphosphate reductase (EC 1.17.7.4). Genes: ispH (SAMN05444406_106117, A0A1I5UB08)
  isopentenyl diphosphate + 2 oxidized [2Fe-2S]-[ferredoxin] + H2O = (2E)-4-hydroxy-3-methylbut-2-enyl diphosphate + 2 reduced [2Fe-2S]-[ferredoxin] + 2 H(+) [RHEA:24488]
  dimethylallyl diphosphate + 2 oxidized [2Fe-2S]-[ferredoxin] + H2O = (2E)-4-hydroxy-3-methylbut-2-enyl diphosphate + 2 reduced [2Fe-2S]-[ferredoxin] + 2 H(+) [RHEA:24825]
